2583452.3 (emmamglass/ProbioticsAndWomensHealth): Terpenoid backbone biosynthesis
Organism: Amedibacterium intestinale
11 reactions and 11 genes.
The model file names no subsystems; reactions are grouped by the subsystem or pathway that their identifiers have in BiGG, VMH, KEGG or MetaCyc, so a group may be only a fragment of its pathway.
The model names genes by KEGG entries, such as absi:A9CBEGH2_08720. These are probably homologs, not this organism's own genes.

1. 1-Deoxy-D-xylulose-5-phosphate isomeroreductase, EC 1.1.1.267
   2-C-methyl-D-erythritol4-phosphate + NADP <-> 1-deoxy-D-xylulose5-phosphate + NADPH + H+  (cytosol)
   Genes: absi:A9CBEGH2_08720

2. (E)-4-hydroxy-3-methylbut-2-en-1-yl-diphosphate:oxidized ferredoxin, EC 1.17.7.1
   2-C-methyl-D-erythritol2-4-cyclodiphosphate + 2 Reducedferredoxin + 2 H+ <-> 1-Hydroxy-2-methyl-2-butenyl 4-diphosphate + 2 Oxidizedferredoxin + H2O  (cytosol)
   Genes: aarg:Aargi30884_04890

3. (E)-4-hydroxy-3-methylbut-2-en-1-yl diphosphate reductase, EC 1.17.1.2
   NADH + H+ + 1-Hydroxy-2-methyl-2-butenyl 4-diphosphate -> DMAPP + H2O + NAD  (cytosol)
   Genes: sth:STH1670 or aarg:Aargi30884_04860

4. (2E,6E)-farnesyl diphosphate synthetase, EC 2.5.1.1
   Isopentenyldiphosphate + DMAPP -> PPi + H+ + Geranyldiphosphate  (cytosol)
   Genes: absi:A9CBEGH2_06680

5. (2E,6E)-farnesyl diphosphate synthase, EC 2.5.1.10
   Geranyldiphosphate + Isopentenyldiphosphate -> PPi + H+ + Farnesyldiphosphate  (cytosol)
   Genes: absi:A9CBEGH2_06680

6. Heppp Synthase, EC 2.5.1.30
   Farnesyldiphosphate + 4 Isopentenyldiphosphate -> all-trans-Heptaprenyl diphosphate + 4 PPi + 4 H+  (cytosol)
   Genes: aarg:Aargi30884_09400 or sth:STH903

7. Trans,Trans-Farnesyl-Diphosphate:Isopentenyl-Diphosphate Farnesyltranstransferase, EC 2.5.1.29
   Isopentenyldiphosphate + Farnesyldiphosphate -> Geranylgeranyl diphosphate + PPi + H+  (cytosol)
   Genes: absi:A9CBEGH2_06680

8. (E)-4-hydroxy-3-methylbut-2-en-1-yl diphosphate reductase, EC 1.17.1.2
   NADPH + H+ + 1-Hydroxy-2-methyl-2-butenyl 4-diphosphate -> H2O + NADP + Isopentenyldiphosphate  (cytosol)
   Genes: sth:STH1670 or aarg:Aargi30884_04860

9. Di-Trans,Poly-Cis-Decaprenyl-Diphosphate:Isopentenyl-Diphosphate, EC 2.5.1.31
   7 Isopentenyldiphosphate + trans,trans,cis-Geranylgeranyl diphosphate -> Bactoprenyl diphosphate + 7 PPi + 7 H+  (cytosol)
   Genes: absi:A9CBEGH2_21060 or aarg:Aargi30884_06900

10. 2-C-methyl-D-erythritol 2,4-cyclodiphosphate synthase, EC 4.6.1.12
   CMP + 2-C-methyl-D-erythritol2-4-cyclodiphosphate -> 2-phospho-4--cytidine5-diphospho-2-C-methyl-D-erythritol  (cytosol)
   Genes: absi:A9CBEGH2_21610

11. Cdp-Me Kinase, EC 2.7.1.148
   4--cytidine5-diphospho-2-C-methyl-D-erythritol + ATP <-> ADP + H+ + 2-phospho-4--cytidine5-diphospho-2-C-methyl-D-erythritol  (cytosol)
   Genes: absi:A9CBEGH2_17660

Genes: absi:A9CBEGH2_21060, aarg:Aargi30884_06900, absi:A9CBEGH2_08720, aarg:Aargi30884_04890, absi:A9CBEGH2_21610, sth:STH1670, aarg:Aargi30884_04860, absi:A9CBEGH2_17660, aarg:Aargi30884_09400, sth:STH903, absi:A9CBEGH2_06680